Organism: Mus musculus (translated from human by orthology)
Evidence: text mining, prediction, high-throughput screens or automatic expansion of pathway diagrams; not curated as such by hand

Text-mined or predicted regulation:
1. Transcription factors without a cited paper, each regulates transcription of [this gene product]: Cebpa, Ctcf, Esr1, Ets1, Fos, Foxa1, Foxp1, Gata2, Gata3, Hnf4a, Prdm14, Stat1, Tfap2c [PAZAR, DoRothEA confidence D]; Ep300 [ENCODE-distal]; Hoxb13, Prox1, Tcf4, Znf592 [ReMap, DoRothEA confidence D]; Mitf [ARACNe-GTEx, PAZAR, DoRothEA confidence D]; Yy1 [ENCODE-proximal]

Target: Cab39l
Identifier: Q9DB16
Protein name: Calcium-binding protein 39-like